Asparagine biosynthesis in Candidatus Thiodictyon syntrophicum Cad16T

Genome GCF_002813775.1 (Gammaproteobacteria); 1 of 2 orthologous groups present.

- AsnB, Asparagine synthetase B (glutamine-hydrolyzing) (COG0367; EC 6.3.5.4): THSYN_RS03845 (WP_236848790.1, 615 aa), THSYN_RS07210 (WP_100918535.1, 617 aa), THSYN_RS14465 (WP_100919759.1, 247 aa), THSYN_RS16830 (WP_100920152.1, 605 aa), THSYN_RS21245 (WP_157817834.1, 574 aa), THSYN_RS21315 (WP_100920896.1, 638 aa), THSYN_RS22880 (WP_100921170.1, 596 aa), THSYN_RS25050 (WP_100921532.1, 639 aa), THSYN_RS25065 (WP_100921535.1, 613 aa), THSYN_RS25110 (WP_100921544.1, 627 aa), THSYN_RS26525 (WP_236848987.1, 605 aa), THSYN_RS28985 (WP_100922177.1, 656 aa)
Not found in this genome: AsnA (COG2502)
